L-valine degradation in Aeromonas salmonicida subsp. pectinolytica 34mel

Class: Amino-acid degradation. Proteins placed by automatic annotation (unreviewed entries).

Member: 3-hydroxyisobutyrate dehydrogenase (EC 1.1.1.31). Genes: mmsB (Asalp_27580, T0PL90)
  3-hydroxy-2-methylpropanoate + NAD(+) = 2-methyl-3-oxopropanoate + NADH + H(+) [RHEA:17681]
